Pathway: Histidine metabolism - Halioxenophilus aromaticivorans
KEGG pathway haro00340
Organism: Halioxenophilus aromaticivorans (Prokaryotes > Bacteria > other Gammaproteobacteria > Halioxenophilus)
The steps and any description are KEGG's general ones. This genome's genes are matched to them by orthology.
Only part of this genome's gene assignments is listed here.
Class: Metabolism > Amino acid metabolism

Histidine biosynthesis, PRPP => histidine (module M00026, complete in this genome)
(1) 5-Phospho-alpha-D-ribose 1-diphosphate <=> 1-(5-Phospho-D-ribosyl)-ATP. 1-(5-Phospho-D-ribosyl)-ATP + Diphosphate <=> ATP + 5-Phospho-alpha-D-ribose 1-diphosphate (R01071, EC 2.4.2.17). Catalysed by ATP phosphoribosyltransferase: hisG (R50071_35660).
(2) 1-(5-Phospho-D-ribosyl)-ATP => Phosphoribosyl-AMP. 1-(5-Phospho-D-ribosyl)-ATP + H2O <=> Phosphoribosyl-AMP + Diphosphate (R04035, EC 3.6.1.31). Catalysed by phosphoribosyl-ATP pyrophosphohydrolase: R50071_47020.
(3) Phosphoribosyl-AMP => 5-(5-Phospho-D-ribosylaminoformimino)-1-(5-phosphoribosyl)-imidazole-4-carboxamide. Phosphoribosyl-AMP + H2O <=> 5-(5-Phospho-D-ribosylaminoformimino)-1-(5-phosphoribosyl)-imidazole-4-carboxamide (R04037, EC 3.5.4.19). Catalysed by phosphoribosyl-AMP cyclohydrolase: hisI (R50071_47030).
(4) 5-(5-Phospho-D-ribosylaminoformimino)-1-(5-phosphoribosyl)-imidazole-4-carboxamide => N-(5'-Phospho-D-1'-ribulosylformimino)-5-amino-1-(5''-phospho-D-ribosyl)-4-imidazolecarboxamide. Reaction R04640.
(5) N-(5'-Phospho-D-1'-ribulosylformimino)-5-amino-1-(5''-phospho-D-ribosyl)-4-imidazolecarboxamide => D-erythro-1-(Imidazol-4-yl)glycerol 3-phosphate. N-(5'-Phospho-D-1'-ribulosylformimino)-5-amino-1-(5''-phospho-D-ribosyl)-4-imidazolecarboxamide + L-Glutamine <=> D-erythro-1-(Imidazol-4-yl)glycerol 3-phosphate + 1-(5'-Phosphoribosyl)-5-amino-4-imidazolecarboxamide + L-Glutamate (R04558, EC 4.3.2.10). Catalysed by imidazole glycerol-phosphate synthase subunit HisF: hisF (R50071_45870); imidazole glycerol-phosphate synthase subunit HisH: hisH (R50071_45890).
(6) D-erythro-1-(Imidazol-4-yl)glycerol 3-phosphate => 3-(Imidazol-4-yl)-2-oxopropyl phosphate. D-erythro-1-(Imidazol-4-yl)glycerol 3-phosphate <=> 3-(Imidazol-4-yl)-2-oxopropyl phosphate + H2O (R03457, EC 4.2.1.19). Catalysed by imidazoleglycerol-phosphate dehydratase: hisB (R50071_45900).
(7) 3-(Imidazol-4-yl)-2-oxopropyl phosphate <=> L-Histidinol phosphate. L-Histidinol phosphate + 2-Oxoglutarate <=> 3-(Imidazol-4-yl)-2-oxopropyl phosphate + L-Glutamate (R03243, EC 2.6.1.9). Catalysed by histidinol-phosphate aminotransferase: hisC (R50071_40930).
(8) L-Histidinol phosphate => L-Histidinol. Reaction R03013.
(9) L-Histidinol => L-Histidinal. L-Histidinol + NAD+ <=> L-Histidinal + NADH + H+ (R03012, EC 1.1.1.23). Catalysed by histidinol dehydrogenase: hisD_2 (R50071_35650).
(10) L-Histidinal => L-Histidine. L-Histidinal + H2O + NAD+ <=> L-Histidine + NADH + H+ (R01163, EC 1.1.1.23). Catalysed by histidinol dehydrogenase: hisD_2.

Further reactions
- L-Glutamate + L-Cysteine => gamma-L-Glutamyl-L-cysteine. ATP + L-Glutamate + L-Cysteine <=> ADP + Orthophosphate + gamma-L-Glutamyl-L-cysteine (R00894, EC 6.3.2.2). Catalysed by glutamate---cysteine ligase: gshA (R50071_47870).
- N-Methylhistamine => Methylimidazole acetaldehyde. N-Methylhistamine + H2O + Oxygen <=> Methylimidazole acetaldehyde + Ammonia + Hydrogen peroxide (R04674, EC 1.4.3.4). Catalysed by monoamine oxidase: R50071_40590.

Modules complete in this genome
- Histidine biosynthesis, PRPP => histidine (M00026)
